FOXO-mediated transcription

Organism: Xenopus tropicalis
Source: Reactome R-XTR-9614085

Inferred computationally, by protein orthology, from the curated human pathway; names of forms and residue numbers follow that pathway's proteins.

References, PMID: 23325358, 15137936, 18391970

Parent pathway: Generic Transcription Pathway
Sub-pathways:
- FOXO-mediated transcription of cell cycle genes
- Regulation of localization of FOXO transcription factors
- Regulation of FOXO transcriptional activity by acetylation

Members (sub-pathways included) (12): ep300, foxg1, foxo1, foxo3, foxo4, kat2b, smad2, smad4, ywhab, ywhag, ywhaq, ywhaz